Pathway: Pentose phosphate pathway - Thomasclavelia spiroformis
KEGG pathway tsf00030
Organism: Thomasclavelia spiroformis (Prokaryotes > Bacteria > other Bacillota > Thomasclavelia)
Derived from the reference map by orthology, which does not show that the pathway is active here.
Class: Metabolism > Carbohydrate metabolism

Pentose phosphate pathway (Pentose phosphate cycle) (module M00004, partly present):
1. beta-D-Glucose 6-phosphate => D-Glucono-1,5-lactone 6-phosphate. Reaction R02736 or R10907. No gene is listed for this step.
2. D-Glucono-1,5-lactone 6-phosphate => 6-Phospho-D-gluconate. D-Glucono-1,5-lactone 6-phosphate + H2O <=> 6-Phospho-D-gluconate (R02035, EC 3.1.1.31). Catalysed by 6-phosphogluconolactonase: NQ543_10705.
3. 6-Phospho-D-gluconate => D-Ribulose 5-phosphate. Reaction R01528 or R10221. No gene is listed for this step.
4. D-Ribulose 5-phosphate <=> D-Xylulose 5-phosphate (R01529, EC 5.1.3.1). Catalysed by ribulose-phosphate 3-epimerase: rpe (NQ543_01745).
5. From the product of step 3: D-Ribulose 5-phosphate <=> D-Ribose 5-phosphate. D-Ribose 5-phosphate <=> D-Ribulose 5-phosphate (R01056, EC 5.3.1.6). Catalysed by ribose 5-phosphate isomerase A: rpiA (NQ543_02025); ribose 5-phosphate isomerase B: rpiB (NQ543_00340).
6. D-Ribose 5-phosphate + D-Xylulose 5-phosphate <=> Sedoheptulose 7-phosphate + D-Glyceraldehyde 3-phosphate. Sedoheptulose 7-phosphate + D-Glyceraldehyde 3-phosphate <=> D-Ribose 5-phosphate + D-Xylulose 5-phosphate (R01641, EC 2.2.1.1). Catalysed by transketolase: tkt (NQ543_06020).
7. Sedoheptulose 7-phosphate + D-Glyceraldehyde 3-phosphate <=> D-Erythrose 4-phosphate + D-Fructose 6-phosphate. Reaction R08575. No gene is listed for this step.
8. D-Erythrose 4-phosphate + D-Xylulose 5-phosphate <=> D-Fructose 6-phosphate + D-Glyceraldehyde 3-phosphate. D-Fructose 6-phosphate + D-Glyceraldehyde 3-phosphate <=> D-Erythrose 4-phosphate + D-Xylulose 5-phosphate (R01067, EC 2.2.1.1). Catalysed by transketolase: tkt.
9. D-Fructose 6-phosphate <=> alpha-D-Glucose 6-phosphate. alpha-D-Glucose 6-phosphate <=> D-Fructose 6-phosphate (R13199, EC 5.3.1.9). Catalysed by glucose-6-phosphate isomerase: NQ543_08495.
10. alpha-D-Glucose 6-phosphate <=> beta-D-Glucose 6-phosphate (R02739, EC 5.3.1.9). Catalysed by glucose-6-phosphate isomerase: NQ543_08495.

Formaldehyde assimilation, ribulose monophosphate pathway (module M00345, partly present):
1. D-Ribulose 5-phosphate + Formaldehyde <=> D-arabino-Hex-3-ulose 6-phosphate. Reaction R05338. No gene is listed for this step.
2. D-arabino-Hex-3-ulose 6-phosphate <=> D-Fructose 6-phosphate. Reaction R05339. No gene is listed for this step.
3. D-Fructose 6-phosphate => D-Fructose 1,6-bisphosphate. ATP + D-Fructose 6-phosphate <=> ADP + D-Fructose 1,6-bisphosphate (R00756, EC 2.7.1.11). Catalysed by 6-phosphofructokinase 1: pfkA (NQ543_02545); ATP-dependent phosphofructokinase / diphosphate-dependent phosphofructokinase: NQ543_02920, NQ543_06710, NQ543_11765.
4. D-Fructose 1,6-bisphosphate <=> D-Glyceraldehyde 3-phosphate. D-Fructose 1,6-bisphosphate <=> Glycerone phosphate + D-Glyceraldehyde 3-phosphate (R01068, EC 4.1.2.13). Catalysed by fructose-bisphosphate aldolase, class II: fba (NQ543_00910).

Further reactions:
  D-Ribose 5-phosphate <=> 5-Phospho-alpha-D-ribose 1-diphosphate. ATP + D-Ribose 5-phosphate <=> AMP + 5-Phospho-alpha-D-ribose 1-diphosphate (R01049, EC 2.7.6.1). Catalysed by ribose-phosphate pyrophosphokinase: NQ543_00670.
  D-Fructose 6-phosphate <=> D-Fructose 1,6-bisphosphate. Diphosphate + D-Fructose 6-phosphate <=> Orthophosphate + D-Fructose 1,6-bisphosphate (R00764, EC 2.7.1.90). Catalysed by ATP-dependent phosphofructokinase / diphosphate-dependent phosphofructokinase: NQ543_02920, NQ543_06710, NQ543_11765.
  alpha-D-Glucose 6-phosphate <=> beta-D-Fructose 6-phosphate (R02740, EC 5.3.1.9). Catalysed by glucose-6-phosphate isomerase: NQ543_08495.
  alpha-D-Ribose 1-phosphate <=> D-Ribose 5-phosphate (R01057, EC 5.4.2.2, 5.4.2.7). Catalysed by phosphoglucomutase: NQ543_09075; phosphopentomutase: NQ543_05895.
  2-Deoxy-D-ribose 1-phosphate <=> 2-Deoxy-D-ribose 5-phosphate (R02749, EC 5.4.2.7). Catalysed by phosphopentomutase: NQ543_05895.

Modules complete in this genome:
  PRPP biosynthesis, ribose-5P => PRPP (M00005)
